Tetrahydrofolate biosynthesis in Cupriavidus basilensis

Class: Cofactor biosynthesis. Proteins placed by automatic annotation (unreviewed entries).

Sub-pathway: 7,8-dihydrofolate from 2-amino-4-hydroxy-6-hydroxymethyl-7,8-dihydropteridine diphosphate and 4-aminobenzoate
Step 1 of 2: dihydropteroate synthase (EC 2.5.1.15). Genes: RR42_m2736 (A0A0C4YHG3)
  (7,8-dihydropterin-6-yl)methyl diphosphate + 4-aminobenzoate = 7,8-dihydropteroate + diphosphate [RHEA:19949]
Step 2 of 2: tetrahydrofolate synthase (EC 6.3.2.17); dihydrofolate synthase (EC 6.3.2.12). Genes: RR42_m2911 (A0A0C4YBJ5)
  (6S)-5,6,7,8-tetrahydrofolyl-(gamma-L-Glu)(n) + L-glutamate + ATP = (6S)-5,6,7,8-tetrahydrofolyl-(gamma-L-Glu)(n+1) + ADP + phosphate + H(+) [RHEA:10580]
  7,8-dihydropteroate + L-glutamate + ATP = 7,8-dihydrofolate + ADP + phosphate + H(+) [RHEA:23584]
  (6R)-5,10-methylenetetrahydrofolyl-(gamma-L-Glu)(n) + L-glutamate + ATP = (6R)-5,10-methylenetetrahydrofolyl-(gamma-L-Glu)(n+1) + ADP + phosphate + H(+) [RHEA:51912]
  10-formyltetrahydrofolyl-(gamma-L-Glu)(n) + L-glutamate + ATP = 10-formyltetrahydrofolyl-(gamma-L-Glu)(n+1) + ADP + phosphate + H(+) [RHEA:51904]

Sub-pathway: 5,6,7,8-tetrahydrofolate from 7,8-dihydrofolate
Step 1 of 1: dihydrofolate reductase (EC 1.5.1.3). Genes: RR42_m2997 (A0A0C4YBR4)
  (6S)-5,6,7,8-tetrahydrofolate + NADP(+) = 7,8-dihydrofolate + NADPH + H(+) [RHEA:15009]

Not placed at a step:
Other members. Genes: RR42_m3509 (A0A0C4YDL7)
